Isoleucine, leucine, valine biosynthesis in Pseudobacter ginsenosidimutans Gsoil 221

Genome GCF_007970185.1 (Bacteroidota); 10 of 11 orthologous groups present.

- IlvA, Threonine deaminase (COG1171; EC 4.3.1.19): FSB84_RS12865 (WP_262713805.1, 418 aa)
  L-threonine = 2-oxobutanoate + NH4(+)
- IlvB, Acetolactate synthase large subunit (COG0028; EC 2.2.1.6): FSB84_RS12850 (WP_130544543.1, 581 aa)
  2 pyruvate + H(+) = (2S)-2-acetolactate + CO2
- IlvH, Acetolactate synthase small subunit (COG0440; EC 2.2.1.6): FSB84_RS12855 (WP_130544542.1, 198 aa)
  2 pyruvate + H(+) = (2S)-2-acetolactate + CO2
- IlvC, Ketol-acid reductoisomerase (COG0059; EC 1.1.1.86): FSB84_RS12860 (WP_130544541.1, 359 aa)
  (1) (2R)-2,3-dihydroxy-3-methylbutanoate + NADP(+) = (2S)-2-acetolactate + NADPH + H(+). (2) (2R,3R)-2,3-dihydroxy-3-methylpentanoate + NADP(+) = (S)-2-ethyl-2-hydroxy-3-oxobutanoate + NADPH + H(+)
- IlvD, Dihydroxyacid dehydratase (COG0129; EC 4.2.1.9): FSB84_RS12845 (WP_130544544.1, 559 aa), FSB84_RS27235 (WP_130544134.1, 571 aa)
  (2R)-2,3-dihydroxy-3-methylbutanoate = 3-methyl-2-oxobutanoate + H2O
- LeuA, Isopropylmalate synthase (COG0119; EC 2.3.3.13): FSB84_RS12820 (WP_130544549.1, 389 aa), FSB84_RS25680 (WP_130540696.1, 288 aa)
  3-methyl-2-oxobutanoate + acetyl-CoA + H2O = (2S)-2-isopropylmalate + CoA + H(+)
- LeuC, 3-isopropylmalate dehydratase large subunit (COG0065; EC 4.2.1.33): FSB84_RS12825 (WP_130544548.1, 465 aa)
  (2R,3S)-3-isopropylmalate = (2S)-2-isopropylmalate
- LeuD, 3-isopropylmalate dehydratase small subunit (COG0066; EC 4.2.1.33): FSB84_RS12830 (WP_130544547.1, 198 aa)
  (2R,3S)-3-isopropylmalate = (2S)-2-isopropylmalate
- IlvE, Branched-chain amino acid aminotransferase (COG0115; EC 2.6.1.42): FSB84_RS01795 (WP_130543276.1, 282 aa), FSB84_RS12840 (WP_130544545.1, 296 aa), FSB84_RS29650 (WP_130544061.1, 354 aa)
  L-leucine + 2-oxoglutarate = 4-methyl-2-oxopentanoate + L-glutamate
- AspB, Alanine aminotransferase (COG0436; EC 2.6.1.2): FSB84_RS06890 (WP_130542261.1, 387 aa), FSB84_RS07790 (WP_130542095.1, 418 aa), FSB84_RS13265 (WP_130544470.1, 398 aa), FSB84_RS27935 (WP_130543756.1, 396 aa), FSB84_RS28800 (WP_165434954.1, 399 aa), FSB84_RS29235 (WP_130543994.1, 546 aa)
  L-alanine + 2-oxoglutarate = pyruvate + L-glutamate
Not found in this genome: TyrB (COG1448)
